Arginine and proline metabolism in Proteiniclasticum ruminis DSM 24773
Subsystem of EMBL GEMs Proteiniclasticum ruminis DSM 24773, a genome-scale metabolic model of Proteiniclasticum ruminis DSM 24773. It holds 19 reactions and 15 genes.
The model file names no subsystems; reactions are grouped by the subsystem or pathway that their identifiers have in BiGG, VMH, KEGG or MetaCyc, so a group may be only a fragment of its pathway.

- N-Acetyl-L-glutamate + ATP => N-Acetyl-L-glutamyl 5-phosphate + ADP in the cytosol. Acetylglutamate kinase (EC 2.7.2.8), no gene assigned.
- N-Acetyl-L-glutamate 5-semialdehyde + NADP+ + Phosphate <=> N-Acetyl-L-glutamyl 5-phosphate + H+ + NADPH in the cytosol. N-acetyl-g-glutamyl-phosphate reductase (EC 1.2.1.38), no gene assigned.
- N2-Acetyl-L-ornithine + 2-Oxoglutarate <=> N-Acetyl-L-glutamate 5-semialdehyde + L-Glutamate in the cytosol. Acetylornithine transaminase (EC 2.6.1.11), encoded by WP_031573957.1.
- ATP + L-Glutamate => ADP + L-Glutamate 5-phosphate in the cytosol. Glutamate 5-kinase (EC 2.7.2.11), encoded by WP_031577458.1.
- L-Glutamate 5-phosphate + H+ + NADPH => L-Glutamate 5-semialdehyde + NADP+ + Phosphate in the cytosol. Glutamate-5-semialdehyde dehydrogenase (EC 1.2.1.41), encoded by WP_031577457.1.
- L-Glutamate 5-semialdehyde => 1-Pyrroline-5-carboxylate + H+ + H2O in the cytosol. L-glutamate 5-semialdehyde dehydratase (spontaneous), spontaneous (no gene).
- 1-Pyrroline-5-carboxylate + 2 H+ + NADPH => NADP+ + L-Proline in the cytosol. Pyrroline-5-carboxylate reductase (EC 1.5.1.2), encoded by WP_031573432.1.
- S-Adenosyl-L-methionine + H+ => S-Adenosylmethioninamine + CO2 in the cytosol. Adenosylmethionine decarboxylase (EC 4.1.1.50), encoded by WP_031574665.1.
- S-Adenosylmethioninamine + Putrescine => 5-Methylthioadenosine + H+ + Spermidine in the cytosol. Spermidine synthase (EC 2.5.1.16), encoded by WP_031574662.1.
- 5-Methylthioadenosine + H2O => 5-Methylthio-D-ribose + Adenine in the cytosol. Methylthioadenosine nucleosidase (EC 3.2.2.9), encoded by WP_031577413.1.
- H2O + L-Prolinylglycine => Glycine + L-Proline in the cytosol. Aminopeptidase (pro-gly), encoded by WP_031574944.1 or WP_031575869.1.
- 2 ATP + L-Glutamine + H2O + Bicarbonate => 2 ADP + Carbamoyl phosphate + L-Glutamate + 2 H+ + Phosphate in the cytosol. Carbamoyl-phosphate synthase (glutamine-hydrolysing) (EC 6.3.5.5), encoded by WP_031573538.1 and WP_031573540.1.
- Carbamoyl phosphate + Ornithine <=> L-Citrulline + H+ + Phosphate in the cytosol. Ornithine carbamoyltransferase (EC 2.1.3.3), no gene assigned.
- L-Aspartate + ATP + L-Citrulline => AMP + N(omega)-(L-Arginino)succinate + H+ + Diphosphate in the cytosol. Argininosuccinate synthase (EC 6.3.4.5), no gene assigned.
- N(omega)-(L-Arginino)succinate <=> L-Arginine + Fumarate in the cytosol. Argininosuccinate lyase (EC 4.3.2.1), encoded by WP_031575367.1.
- L-Arginine + H+ => Agmatine + CO2 in the cytosol. Arginine decarboxylase (EC 4.1.1.19), encoded by WP_031575702.1 or WP_031576149.1.
- H+ + Ornithine => CO2 + Putrescine in the cytosol. Ornithine Decarboxylase (EC 4.1.1.17), encoded by WP_031575702.1 or WP_031576149.1.
- 2-Oxoglutarate + Ornithine => L-Glutamate + L-Glutamate 5-semialdehyde in the cytosol. Ornithine transaminase (EC 2.6.1.13), encoded by WP_031573957.1.
- H2O + NAD+ + Succinic semialdehyde => 2 H+ + NADH + Succinate in the cytosol. Succinate-semialdehyde dehydrogenase (NAD) (EC 1.2.1.24), encoded by WP_031573993.1.